superpathway of ammonia assimilation (plants)

Organism: Camptotheca acuminata
Source: CacuminataCyc enzyme list, placed on PMN pathways by enzyme name (computationally predicted pathway/genome database)

Identifier: PWY-3282
Synonyms: GS/GOGAT pathway
Pathway class: Ammonia Assimilation
Sub-pathways: ammonia assimilation cycle II; ammonia assimilation cycle I
Evidence in the reference record: curator inference

Summary (from the reference record of this pathway):
The primary nitrogen assimilation routes in photosynthetic eukaryotes and prokaryotes are nitrogen fixation, nitrate assimilation, and ammonia assimilation. Ammonia is liberated by photorespiration, protein and amino acid metabolism, and the breakdown of nitrogen transport compounds. The rate of ammonia generation during photorespiration is about 10 times the rate of nitrate assimilation. The ammonia released from photorespiration is immediately re-assimilated via the ammonia assimilation cycle. The net result of this cycle is the conversion of one molecule of ammonia to one molecule of glutamate at the expense of one ATP molecule. The pathway includes two steps catalyzed by glutamine synthetase (GS) and glutamate synthase (also known as glutamine oxoglutarate aminotansferase or GOGAT), and thus is often referred to as the GS/GOGAT pathway. Two types of GOGAT are known in photosynthetic organisms - NADH-dependent, and ferredoxin-dependent. NADH-GOGAT is found in the nucleus of vascular plants, fungi, and diatoms. The ferredoxin-dependent enzyme is only found in Cyanobacteria and photosynthetic eukaryotes. Plants possess both enzymes. An NADPH-dependent version of GOGAT is found in non-photosynthetic bacteria and archaea (see ammonia assimilation cycle III).

Reaction steps:
[ammonia assimilation cycle II]
1. ammonium + L-glutamate + ATP => H+ + L-glutamine + ADP + phosphate (EC 6.3.1.2; GLUTAMINESYN-RXN)
   enzyme: glutamine synthetase, encoded by CACGENE16844, CACGENE02444, CACGENE02814, CACGENE23604, CACGENE05380
2. 2-oxoglutarate + L-glutamine + 2 reduced ferredoxin [iron-sulfur] cluster + 2 H+ => 2 L-glutamate + 2 oxidized ferredoxin [iron-sulfur] cluster (EC 1.4.7.1; GLUTAMATE-SYNTHASE-FERREDOXIN-RXN)
   enzyme: glutamate synthase (ferredoxin), encoded by CACGENE21330
[L-glutamate biosynthesis IV]
3. L-glutamine + 2-oxoglutarate + NADH + H+ => 2 L-glutamate + NAD+ (EC 1.4.1.14; GLUTAMATE-SYNTHASE-NADH-RXN)
   enzyme: glutamate synthase, encoded by CACGENE09573, CACGENE09574

Genes (8): CACGENE16844, CACGENE02444, CACGENE02814, CACGENE23604, CACGENE05380, CACGENE21330, CACGENE09573, CACGENE09574
